Siroheme biosynthesis in Hyphomicrobium facile

Class: Porphyrin-containing compound metabolism. Proteins placed by automatic annotation (unreviewed entries).

Sub-pathway: sirohydrochlorin from precorrin-2
Step 1 of 1: precorrin-2 dehydrogenase (EC 1.3.1.76). Genes: SAMN04488557_1033 (A0A1I7N1M0)
  precorrin-2 + NAD(+) = sirohydrochlorin + NADH + 2 H(+) [RHEA:15613]

Not placed at a step:
Other members. Genes: SAMN04488557_0508 (A0A1I7MVT6)
